DUSP11: predicted functional interactions
Reactome functional interaction network. Organism: Homo sapiens.

DUSP11 has a predicted functional interaction (classifier score) with RBMS2 (0.91).